AGORA2 Enhydrobacter aerosaccus ATCC 27094: Glyoxylate and dicarboxylate metabolism
Organism: Enhydrobacter aerosaccus ATCC 27094
20 reactions and 32 genes.

- (R)-3-hydroxybutanoyl-CoA(4-) + NADP+ ⇌ Acetoacetyl-CoA + H+ + NADPH in the cytosol. (R)-3-Hydroxybutanoyl-CoA:NADP+ oxidoreductase, encoded by Enhydrobacter_aerosaccus_ATCC_27094__.RAST.CDS.3207 or Enhydrobacter_aerosaccus_ATCC_27094__.RAST.CDS.2899.
- Formate + NAD+ → CO2 + NADH in the cytosol. Formate Dehydrogenase (EC 1.2.1.2), encoded by Enhydrobacter_aerosaccus_ATCC_27094__.RAST.CDS.3186 or (Enhydrobacter_aerosaccus_ATCC_27094__.RAST.CDS.3004 or Enhydrobacter_aerosaccus_ATCC_27094__.RAST.CDS.3003) or Enhydrobacter_aerosaccus_ATCC_27094__.RAST.CDS.3001 or Enhydrobacter_aerosaccus_ATCC_27094__.RAST.CDS.3002 or (Enhydrobacter_aerosaccus_ATCC_27094__.RAST.CDS.4536 or Enhydrobacter_aerosaccus_ATCC_27094__.RAST.CDS.4543 or Enhydrobacter_aerosaccus_ATCC_27094__.RAST.CDS.3586) or Enhydrobacter_aerosaccus_ATCC_27094__.RAST.CDS.3556.
- Oxidized ferredoxin + 2 L-glutamate ⇌ 2-Oxoglutarate + Reduced ferredoxin + L-glutamine in the cytosol. glu-L[c]:ferredoxin oxidoreductase (transaminating) (EC 1.4.7.1), encoded by Enhydrobacter_aerosaccus_ATCC_27094__.RAST.CDS.945.
- CoA + H+ + L-malate ⇌ Acetyl-CoA + glyoxylate + H2O in the cytosol. Glyoxylate synthase, reversible (EC 2.3.3.9), encoded by Enhydrobacter_aerosaccus_ATCC_27094__.RAST.CDS.2102.
- Malyl-CoA (iSO783) ⇌ Acetyl-CoA + glyoxylate + H+ in the cytosol. (3S)-3-Carboxy-3-hydroxypropanoyl-CoA glyoxylate-lyase, encoded by Enhydrobacter_aerosaccus_ATCC_27094__.RAST.CDS.4978.
- glyoxylate + H2O + NAD+ → 2 H+ + NADH + oxalate(2-) in the cytosol. Glyoxylate Oxidase, encoded by Enhydrobacter_aerosaccus_ATCC_27094__.RAST.CDS.5208 or Enhydrobacter_aerosaccus_ATCC_27094__.RAST.CDS.4615 or Enhydrobacter_aerosaccus_ATCC_27094__.RAST.CDS.5205 or Enhydrobacter_aerosaccus_ATCC_27094__.RAST.CDS.2210.
- glyoxylate + H+ + NADH → glycolate + NAD+ in the cytosol. Glycolate dehydrogenase (NAD) (EC 1.1.1.26), encoded by Enhydrobacter_aerosaccus_ATCC_27094__.RAST.CDS.6557 and Enhydrobacter_aerosaccus_ATCC_27094__.RAST.CDS.6557.
- glycolate + O2 → glyoxylate + Hydrogen peroxide in the cytosol. Glycolate oxidase (EC 1.1.3.15), encoded by unknown gene and Enhydrobacter_aerosaccus_ATCC_27094__.RAST.CDS.595.
- glyoxylate + H+ + NADPH → glycolate + NADP+ in the cytosol. Glycolate Dehydrogenase (NADP) (EC 1.1.1.79), encoded by Enhydrobacter_aerosaccus_ATCC_27094__.RAST.CDS.6557 and Enhydrobacter_aerosaccus_ATCC_27094__.RAST.CDS.6557.
- glycolate + Ubiquinone-8 → glyoxylate + Ubiquinol-8 in the cytosol. Glycolate oxidase (EC 1.1.3.15), encoded by Enhydrobacter_aerosaccus_ATCC_27094__.RAST.CDS.596 and Enhydrobacter_aerosaccus_ATCC_27094__.RAST.CDS.598 and Enhydrobacter_aerosaccus_ATCC_27094__.RAST.CDS.595.
- glycolate + Menaquinone 8 → glyoxylate + Menaquinol 8 in the cytosol. Glycolate oxidase (EC 1.1.3.15), encoded by Enhydrobacter_aerosaccus_ATCC_27094__.RAST.CDS.596 and Enhydrobacter_aerosaccus_ATCC_27094__.RAST.CDS.598 and Enhydrobacter_aerosaccus_ATCC_27094__.RAST.CDS.595.
- 2-Demethylmenaquinone 8 + glycolate → 2-Demethylmenaquinol 8 + glyoxylate in the cytosol. Glycolate oxidase (EC 1.1.3.15), encoded by Enhydrobacter_aerosaccus_ATCC_27094__.RAST.CDS.596 and Enhydrobacter_aerosaccus_ATCC_27094__.RAST.CDS.598 and Enhydrobacter_aerosaccus_ATCC_27094__.RAST.CDS.595.
- 3-hydroxypyruvate ⇌ 2-Hydroxy-3-oxopropanoate in the cytosol. hydroxypyruvate isomerase (EC 5.3.1.22), encoded by Enhydrobacter_aerosaccus_ATCC_27094__.RAST.CDS.606.
- 2-Hydroxy-3-oxopropanoate + H+ + NADH → D-glycerate + NAD+ in the cytosol. tartronate semialdehyde reductase irreversible, encoded by Enhydrobacter_aerosaccus_ATCC_27094__.RAST.CDS.706 or Enhydrobacter_aerosaccus_ATCC_27094__.RAST.CDS.5213 or Enhydrobacter_aerosaccus_ATCC_27094__.RAST.CDS.2061 or Enhydrobacter_aerosaccus_ATCC_27094__.RAST.CDS.4063 or Enhydrobacter_aerosaccus_ATCC_27094__.RAST.CDS.4932 or Enhydrobacter_aerosaccus_ATCC_27094__.RAST.CDS.4692.
- H+ + L-tartrate ⇌ CO2 + D-glycerate in the cytosol. (R,R)-tartrate carboxy-lyase (D-glycerate-forming) (EC 4.1.1.73), encoded by (Enhydrobacter_aerosaccus_ATCC_27094__.RAST.CDS.4384 or Enhydrobacter_aerosaccus_ATCC_27094__.RAST.CDS.4750) and (Enhydrobacter_aerosaccus_ATCC_27094__.RAST.CDS.4384 or Enhydrobacter_aerosaccus_ATCC_27094__.RAST.CDS.4750).
- 2-Hydroxy-3-oxopropanoate + H+ + NADPH ⇌ D-glycerate + NADP+ in the cytosol. tartronate semialdehyde reductase, NADP (EC 1.1.1.60), encoded by Enhydrobacter_aerosaccus_ATCC_27094__.RAST.CDS.706 or Enhydrobacter_aerosaccus_ATCC_27094__.RAST.CDS.5213 or Enhydrobacter_aerosaccus_ATCC_27094__.RAST.CDS.4063 or Enhydrobacter_aerosaccus_ATCC_27094__.RAST.CDS.2061 or Enhydrobacter_aerosaccus_ATCC_27094__.RAST.CDS.4692 or Enhydrobacter_aerosaccus_ATCC_27094__.RAST.CDS.4932.
- H+ + (S)-lactaldehyde + NADH ⇌ (S)-propane-1,2-diol + NAD+ in the cytosol. lacaldehyde reductase (S-propane-1,2-diol forming) (EC 1.1.1.77), no gene assigned.
- 2-phosphonatoglycolate(3-) + H2O → glycolate + phosphate in the cytosol. Phosphoglycolate Phosphatase (EC 3.1.3.18), encoded by Enhydrobacter_aerosaccus_ATCC_27094__.RAST.CDS.6431.
- NAD+ + L-tartrate ⇌ H+ + NADH + Oxaloglycolate in the cytosol. tartrate dehydrogenase (EC 1.1.1.93), encoded by (Enhydrobacter_aerosaccus_ATCC_27094__.RAST.CDS.4750 or Enhydrobacter_aerosaccus_ATCC_27094__.RAST.CDS.4384) and (Enhydrobacter_aerosaccus_ATCC_27094__.RAST.CDS.4384 or Enhydrobacter_aerosaccus_ATCC_27094__.RAST.CDS.4750).
- NAD+ + meso-Tartrate ⇌ H+ + NADH + Oxaloglycolate in the cytosol. meso-Tartaric acid:NAD+ oxidoreductase (EC 1.1.1.93), encoded by (Enhydrobacter_aerosaccus_ATCC_27094__.RAST.CDS.4384 or Enhydrobacter_aerosaccus_ATCC_27094__.RAST.CDS.4750) and (Enhydrobacter_aerosaccus_ATCC_27094__.RAST.CDS.4384 or Enhydrobacter_aerosaccus_ATCC_27094__.RAST.CDS.4750).

Genes: Enhydrobacter_aerosaccus_ATCC_27094__.RAST.CDS.3207, Enhydrobacter_aerosaccus_ATCC_27094__.RAST.CDS.2899, Enhydrobacter_aerosaccus_ATCC_27094__.RAST.CDS.3186, Enhydrobacter_aerosaccus_ATCC_27094__.RAST.CDS.3004, Enhydrobacter_aerosaccus_ATCC_27094__.RAST.CDS.3003, Enhydrobacter_aerosaccus_ATCC_27094__.RAST.CDS.3001, Enhydrobacter_aerosaccus_ATCC_27094__.RAST.CDS.3002, Enhydrobacter_aerosaccus_ATCC_27094__.RAST.CDS.4536, Enhydrobacter_aerosaccus_ATCC_27094__.RAST.CDS.4543, Enhydrobacter_aerosaccus_ATCC_27094__.RAST.CDS.3586, Enhydrobacter_aerosaccus_ATCC_27094__.RAST.CDS.3556, Enhydrobacter_aerosaccus_ATCC_27094__.RAST.CDS.945, Enhydrobacter_aerosaccus_ATCC_27094__.RAST.CDS.5208, Enhydrobacter_aerosaccus_ATCC_27094__.RAST.CDS.4615, Enhydrobacter_aerosaccus_ATCC_27094__.RAST.CDS.5205, Enhydrobacter_aerosaccus_ATCC_27094__.RAST.CDS.2210, Enhydrobacter_aerosaccus_ATCC_27094__.RAST.CDS.2102, Enhydrobacter_aerosaccus_ATCC_27094__.RAST.CDS.6557, Enhydrobacter_aerosaccus_ATCC_27094__.RAST.CDS.595, Enhydrobacter_aerosaccus_ATCC_27094__.RAST.CDS.596, Enhydrobacter_aerosaccus_ATCC_27094__.RAST.CDS.598, Enhydrobacter_aerosaccus_ATCC_27094__.RAST.CDS.606, Enhydrobacter_aerosaccus_ATCC_27094__.RAST.CDS.4978, Enhydrobacter_aerosaccus_ATCC_27094__.RAST.CDS.6431, Enhydrobacter_aerosaccus_ATCC_27094__.RAST.CDS.4384, Enhydrobacter_aerosaccus_ATCC_27094__.RAST.CDS.4750, Enhydrobacter_aerosaccus_ATCC_27094__.RAST.CDS.706, Enhydrobacter_aerosaccus_ATCC_27094__.RAST.CDS.5213, Enhydrobacter_aerosaccus_ATCC_27094__.RAST.CDS.2061, Enhydrobacter_aerosaccus_ATCC_27094__.RAST.CDS.4063, Enhydrobacter_aerosaccus_ATCC_27094__.RAST.CDS.4932, Enhydrobacter_aerosaccus_ATCC_27094__.RAST.CDS.4692